A KEGG organism pathway
Organism: Amycolatopsis japonica (Prokaryotes > Bacteria > Actinomycetota > Amycolatopsis)
Derived from the reference map by orthology, which does not show that the pathway is active here.

Reaction sequence 1 (genes listed for only part of it)
1) GTP => 2,5-Diamino-6-(5-phospho-D-ribosylamino)pyrimidin-4(3H)-one. GTP + 4 H2O <=> Formate + 2,5-Diamino-6-(5-phospho-D-ribosylamino)pyrimidin-4(3H)-one + 2 Orthophosphate (R00425, EC 3.5.4.25). Catalysed by 3,4-dihydroxy 2-butanone 4-phosphate synthase / GTP cyclohydrolase II: ribBA (AJAP_25020), AJAP_32955.
2) 2,5-Diamino-6-(5-phospho-D-ribosylamino)pyrimidin-4(3H)-one => 5-Amino-6-(5'-phosphoribosylamino)uracil. Reaction R03459. No gene is listed for this step.
3) 5-Amino-6-(5'-phosphoribosylamino)uracil => 5-Amino-6-(5'-phospho-D-ribitylamino)uracil. Reaction R03458. No gene is listed for this step.
4) 5-Amino-6-(5'-phospho-D-ribitylamino)uracil => 5-Amino-6-(1-D-ribitylamino)uracil. Reaction R07280. No gene is listed for this step.
5) New starting compound: D-Ribulose 5-phosphate => L-3,4-Dihydroxybutan-2-one 4-phosphate. D-Ribulose 5-phosphate <=> L-3,4-Dihydroxybutan-2-one 4-phosphate + Formate (R07281, EC 4.1.99.12). Catalysed by 3,4-dihydroxy 2-butanone 4-phosphate synthase / GTP cyclohydrolase II: ribBA, AJAP_32955.
6) 5-Amino-6-(1-D-ribitylamino)uracil + L-3,4-Dihydroxybutan-2-one 4-phosphate => 6,7-Dimethyl-8-(D-ribityl)lumazine. 5-Amino-6-(1-D-ribitylamino)uracil + L-3,4-Dihydroxybutan-2-one 4-phosphate <=> 6,7-Dimethyl-8-(D-ribityl)lumazine + 2 H2O + Orthophosphate (R04457, EC 2.5.1.78). Catalysed by 6,7-dimethyl-8-ribityllumazine synthase: AJAP_25015.
7) 6,7-Dimethyl-8-(D-ribityl)lumazine => Riboflavin. 2 6,7-Dimethyl-8-(D-ribityl)lumazine <=> Riboflavin + 5-Amino-6-(1-D-ribitylamino)uracil (R00066, EC 2.5.1.9). Catalysed by riboflavin synthase: ribE (AJAP_25025).
8) Riboflavin => FMN. ATP + Riboflavin <=> ADP + FMN (R00549, EC 2.7.1.26). Catalysed by riboflavin kinase / FMN adenylyltransferase: AJAP_26445, ribF (AJAP_27735).
9) FMN => FAD. ATP + FMN <=> Diphosphate + FAD (R00161, EC 2.7.7.2). Catalysed by riboflavin kinase / FMN adenylyltransferase: AJAP_26445, ribF.

Further reactions
* FMN => Reduced FMN. Reduced FMN + NAD+ <=> FMN + NADH + H+ (R05705, EC 1.5.1.36). Catalysed by flavin reductase (NADH): AJAP_17860.
* Reduced FMN => Dimethylbenzimidazole. Reduced FMN + Oxygen <=> Dimethylbenzimidazole + D-Erythrose 4-phosphate + H2O (R09083, EC 1.13.11.79). Catalysed by 5,6-dimethylbenzimidazole synthase: AJAP_15750.
* FMN => Reduced FMN. Reduced FMN + NADP+ <=> FMN + NADPH + H+ (R05706, EC 1.5.1.38). Catalysed by FMN reductase: AJAP_33095, AJAP_39860.
* Riboflavin => Reduced riboflavin. Reduced riboflavin + NAD+ <=> Riboflavin + NADH + H+ (R09750, EC 1.5.1.36). Catalysed by flavin reductase (NADH): AJAP_17860.
* FAD => FADH2. FADH2 + NAD+ <=> FAD + NADH + H+ (R09748, EC 1.5.1.36). Catalysed by flavin reductase (NADH): AJAP_17860.

The pathway described above: Riboflavin metabolism - Amycolatopsis japonica
KEGG pathway aja00740
Class: Metabolism > Metabolism of cofactors and vitamins
